Galactose metabolism in Marinomonas posidonica IVIA-Po-181

Class: Carbohydrate metabolism. Proteins placed by automatic annotation (unreviewed entries).

Member: UDP-glucose 4-epimerase (EC 5.1.3.2). Genes: Mar181_0496 (F6CZP7)
  UDP-alpha-D-glucose = UDP-alpha-D-galactose [RHEA:22168]
